# Porphyrin metabolism - Sphingosinithalassobacter sp. LHW66-3
KEGG pathway splw00860
Organism: Sphingosinithalassobacter sp. LHW66-3 (Prokaryotes > Bacteria > Alphaproteobacteria > Sphingosinithalassobacter)
Projected from a reference pathway through KEGG orthologs, so not all of it need apply to this organism.
Only part of this genome's gene assignments is listed here.
Class: Metabolism > Metabolism of cofactors and vitamins

[Reactions]
* Uroporphyrinogen III => Precorrin 2. 2 S-Adenosyl-L-methionine + Uroporphyrinogen III <=> 2 S-Adenosyl-L-homocysteine + Precorrin 2 (R03194, EC 2.1.1.107). Catalysed by uroporphyrin-III C-methyltransferase: cobA (ACQ450_01650).
* Glycine => 5-Aminolevulinate. Succinyl-CoA + Glycine <=> 5-Aminolevulinate + CoA + CO2 (R00830, EC 2.3.1.37). Catalysed by 5-aminolevulinate synthase: hemA (ACQ450_12935).
